Organism: Pisum sativum
Source: MapMan bin assignment (PLAZA 5.0)

Polypeptide (13):
Psat0s1027g0040, Psat0s1868g0040, Psat0s3774g0040, Psat0s503g0080, Psat0s5432g0040, Psat2g090800, Psat3g164200, Psat4g035400, Psat4g119000, Psat5g065200, Psat5g292200, Psat7g050080, Psat7g050120

Receptor (6):
Psat6g190040, Psat5g082240, Psat4g058720, Psat2g132720, Psat3g142120, Psat5g166200

MapMan bin: Phytohormone action > signalling peptides > NCRP (non-cysteine-rich-peptide) category > GLV/RGF/CLEL-peptide activity
Identifier: 11.10.1.8
Parent bin: Phytohormone action > signalling peptides > NCRP (non-cysteine-rich-peptide) category
Child terms with annotated genes: Phytohormone action > signalling peptides > NCRP (non-cysteine-rich-peptide) category > GLV/RGF/CLEL-peptide activity > RGF-precursor polypeptide (13); Phytohormone action > signalling peptides > NCRP (non-cysteine-rich-peptide) category > GLV/RGF/CLEL-peptide activity > RGF-peptide receptor (RGFR) (6)
